A KEGG organism pathway
Organism: Chryseobacterium salivictor (Prokaryotes > Bacteria > Bacteroidota > Chryseobacterium)
The steps and any description are KEGG's general ones. This genome's genes are matched to them by orthology.
Only part of this genome's gene assignments is listed here.

[Reaction sequence 1]
1) beta-D-Glucose 6-phosphate => D-Glucono-1,5-lactone 6-phosphate. beta-D-Glucose 6-phosphate + NADP+ <=> D-Glucono-1,5-lactone 6-phosphate + NADPH + H+ (R02736, EC 1.1.1.363, 1.1.1.49). Catalysed by glucose-6-phosphate 1-dehydrogenase: zwf (NBC122_00181). Alternatively: beta-D-Glucose 6-phosphate + NAD+ <=> D-Glucono-1,5-lactone 6-phosphate + NADH + H+ (R10907, EC 1.1.1.363). Catalysed by glucose-6-phosphate 1-dehydrogenase: zwf.
2) D-Glucono-1,5-lactone 6-phosphate => 6-Phospho-D-gluconate. D-Glucono-1,5-lactone 6-phosphate + H2O <=> 6-Phospho-D-gluconate (R02035, EC 3.1.1.31). Catalysed by 6-phosphogluconolactonase: pgl (NBC122_00180).
3) 6-Phospho-D-gluconate => D-Ribulose 5-phosphate. 6-Phospho-D-gluconate + NADP+ <=> D-Ribulose 5-phosphate + CO2 + NADPH + H+ (R01528, EC 1.1.1.44). Catalysed by 6-phosphogluconate dehydrogenase: gnd (NBC122_00182). Alternatively: 6-Phospho-D-gluconate + NAD+ <=> D-Ribulose 5-phosphate + CO2 + NADH + H+ (R10221, EC 1.1.1.343). Catalysed by 6-phosphogluconate dehydrogenase: gnd.
4) D-Ribulose 5-phosphate <=> D-Xylulose 5-phosphate (R01529, EC 5.1.3.1). Catalysed by ribulose-phosphate 3-epimerase: rpe (NBC122_02474).
5) From the product of step 3: D-Ribulose 5-phosphate <=> D-Ribose 5-phosphate. D-Ribose 5-phosphate <=> D-Ribulose 5-phosphate (R01056, EC 5.3.1.6). Catalysed by ribose 5-phosphate isomerase B: ywlF (NBC122_00185), rpiB (NBC122_00922).
6) D-Ribose 5-phosphate + D-Xylulose 5-phosphate <=> Sedoheptulose 7-phosphate + D-Glyceraldehyde 3-phosphate. Sedoheptulose 7-phosphate + D-Glyceraldehyde 3-phosphate <=> D-Ribose 5-phosphate + D-Xylulose 5-phosphate (R01641, EC 2.2.1.1). Catalysed by transketolase: tkt (NBC122_00186), dxs (NBC122_01662), tktB (NBC122_01663).
7) Sedoheptulose 7-phosphate + D-Glyceraldehyde 3-phosphate <=> D-Erythrose 4-phosphate + D-Fructose 6-phosphate (R08575, EC 2.2.1.2). Catalysed by transaldolase: tal_1 (NBC122_00037), tal_2 (NBC122_00184).
8) D-Erythrose 4-phosphate + D-Xylulose 5-phosphate <=> D-Fructose 6-phosphate + D-Glyceraldehyde 3-phosphate. D-Fructose 6-phosphate + D-Glyceraldehyde 3-phosphate <=> D-Erythrose 4-phosphate + D-Xylulose 5-phosphate (R01067, EC 2.2.1.1). Catalysed by transketolase: tkt, dxs, tktB.
9) D-Fructose 6-phosphate <=> alpha-D-Glucose 6-phosphate. alpha-D-Glucose 6-phosphate <=> D-Fructose 6-phosphate (R13199, EC 5.3.1.9). Catalysed by glucose-6-phosphate isomerase: pgi (NBC122_00757).
10) alpha-D-Glucose 6-phosphate <=> beta-D-Glucose 6-phosphate (R02739, EC 5.3.1.9). Catalysed by glucose-6-phosphate isomerase: pgi.

[Reaction sequence 2 (genes listed for only part of it)]
1) D-Ribulose 5-phosphate + Formaldehyde <=> D-arabino-Hex-3-ulose 6-phosphate. Reaction R05338.
2) D-arabino-Hex-3-ulose 6-phosphate <=> D-Fructose 6-phosphate. Reaction R05339.
3) D-Fructose 6-phosphate => D-Fructose 1,6-bisphosphate. ATP + D-Fructose 6-phosphate <=> ADP + D-Fructose 1,6-bisphosphate (R00756, EC 2.7.1.11). Catalysed by 6-phosphofructokinase 1: pfkA (NBC122_01747); 6-phosphofructokinase 2: pfkB (NBC122_00092).
4) D-Fructose 1,6-bisphosphate <=> D-Glyceraldehyde 3-phosphate. D-Fructose 1,6-bisphosphate <=> Glycerone phosphate + D-Glyceraldehyde 3-phosphate (R01068, EC 4.1.2.13). Catalysed by fructose-bisphosphate aldolase, class I: fda (NBC122_00191); fructose-bisphosphate aldolase, class II: fbaA (NBC122_01012).

[Further reactions]
  2-Dehydro-3-deoxy-6-phospho-D-gluconate <=> D-Glyceraldehyde 3-phosphate + Pyruvate (R05605, EC 4.1.2.14). Catalysed by 2-dehydro-3-deoxyphosphogluconate aldolase / (4S)-4-hydroxy-2-oxoglutarate aldolase: kdgA (NBC122_01613).
  D-Ribose 5-phosphate <=> 5-Phospho-alpha-D-ribose 1-diphosphate. ATP + D-Ribose 5-phosphate <=> AMP + 5-Phospho-alpha-D-ribose 1-diphosphate (R01049, EC 2.7.6.1). Catalysed by ribose-phosphate pyrophosphokinase: prs (NBC122_00825).
  2-Dehydro-3-deoxy-D-gluconate => 2-Dehydro-3-deoxy-6-phospho-D-gluconate. ATP + 2-Dehydro-3-deoxy-D-gluconate <=> ADP + 2-Dehydro-3-deoxy-6-phospho-D-gluconate (R01541, EC 2.7.1.45). Catalysed by 2-dehydro-3-deoxygluconokinase: kdgK_1 (NBC122_01615).
  D-Fructose 1,6-bisphosphate => D-Fructose 6-phosphate. D-Fructose 1,6-bisphosphate + H2O <=> D-Fructose 6-phosphate + Orthophosphate (R00762, EC 3.1.3.11). Catalysed by fructose-1,6-bisphosphatase I: fbp (NBC122_00307).
  alpha-D-Glucose 6-phosphate <=> beta-D-Fructose 6-phosphate (R02740, EC 5.3.1.9). Catalysed by glucose-6-phosphate isomerase: pgi.
  D-Ribose <=> D-Ribose 5-phosphate. ATP + D-Ribose <=> ADP + D-Ribose 5-phosphate (R01051, EC 2.7.1.15). Catalysed by ribokinase: rbsK (NBC122_00509).
  alpha-D-Ribose 1-phosphate <=> D-Ribose 5-phosphate (R01057, EC 5.4.2.2). Catalysed by phosphoglucomutase: pgcA (NBC122_02496).
  beta-D-Glucose <=> D-Glucono-1,5-lactone. beta-D-Glucose + NAD+ <=> D-Glucono-1,5-lactone + NADH + H+ (R01520, EC 1.1.1.47). Catalysed by glucose 1-dehydrogenase: gdhIV (NBC122_02014).
  beta-D-Glucose <=> D-Glucono-1,5-lactone. beta-D-Glucose + NADP+ <=> D-Glucono-1,5-lactone + NADPH + H+ (R01521, EC 1.1.1.47). Catalysed by glucose 1-dehydrogenase: gdhIV.
  2-Deoxy-D-ribose 5-phosphate <=> D-Glyceraldehyde 3-phosphate. 2-Deoxy-D-ribose 5-phosphate <=> D-Glyceraldehyde 3-phosphate + Acetaldehyde (R01066, EC 4.1.2.4). Catalysed by deoxyribose-phosphate aldolase: deoC (NBC122_00267).
  Deoxyribose <=> 2-Deoxy-D-ribose 5-phosphate. 2-Deoxy-D-ribose 5-phosphate + ADP <=> Deoxyribose + ATP (R02750, EC 2.7.1.15). Catalysed by ribokinase: rbsK.

This pathway is Pentose phosphate pathway - Chryseobacterium salivictor.
KEGG pathway csal00030
Class: Metabolism > Carbohydrate metabolism

[Modules complete in this genome]
  Pentose phosphate pathway (Pentose phosphate cycle) (M00004)
  PRPP biosynthesis, ribose-5P => PRPP (M00005)
  Pentose phosphate pathway, oxidative phase, glucose-6P => ribulose-5P (M00006)
  Pentose phosphate pathway, non-oxidative phase, fructose-6P => ribose-5P (M00007)
